Chorismate biosynthesis in Alteromonas genovensis

Class: Metabolic intermediate biosynthesis. Proteins placed by automatic annotation (unreviewed entries).

Sub-pathway: chorismate from D-erythrose 4-phosphate and phosphoenolpyruvate
Step 1 of 7: 3-deoxy-7-phosphoheptulonate synthase (EC 2.5.1.54). Genes: GTQ48_04945 (A0A6N9TC65)
  D-erythrose 4-phosphate + phosphoenolpyruvate + H2O = 7-phospho-2-dehydro-3-deoxy-D-arabino-heptonate + phosphate [RHEA:14717]
Step 2 of 7: 3-dehydroquinate synthase (EC 4.2.3.4). Genes: aroB (GTQ48_12615, A0A6N9TGS0)
  7-phospho-2-dehydro-3-deoxy-D-arabino-heptonate = 3-dehydroquinate + phosphate [RHEA:21968]
Step 3 of 7: 3-dehydroquinate dehydratase (EC 4.2.1.10). Genes: aroQ (GTQ48_07425, A0A6N9THF9)
  3-dehydroquinate = 3-dehydroshikimate + H2O [RHEA:21096]
Step 4 of 7: shikimate dehydrogenase (NADP(+)) (EC 1.1.1.25). Genes: aroE (GTQ48_15990, A0A6N9TI66)
  shikimate + NADP(+) = 3-dehydroshikimate + NADPH + H(+) [RHEA:17737]
Step 5 of 7: shikimate kinase (EC 2.7.1.71). Genes: aroK (GTQ48_12610, A0A6N9TLE8)
  shikimate + ATP = 3-phosphoshikimate + ADP + H(+) [RHEA:13121]
Step 6 of 7: 3-phosphoshikimate 1-carboxyvinyltransferase (EC 2.5.1.19). Genes: aroA (GTQ48_09155, A0A6N9TIE2)
  3-phosphoshikimate + phosphoenolpyruvate = 5-O-(1-carboxyvinyl)-3-phosphoshikimate + phosphate [RHEA:21256]
Step 7 of 7: chorismate synthase (EC 4.2.3.5). Genes: aroC (GTQ48_04530, A0A6N9TFU4)
  5-O-(1-carboxyvinyl)-3-phosphoshikimate = chorismate + phosphate [RHEA:21020]
